Organism: Citrus clementina
Source: MapMan bin assignment (PLAZA 5.0)

Genes assigned to this bin (1):
- LOC18035621 (vacuolar fusion protein MON1 homolog)

MapMan bin: Vesicle trafficking > post-Golgi trafficking > vesicle tethering > RAB5-RAB7-dependent pathway > MON1-CCZ1 RAB7 nucleotide exchange factor complex > component MON1/SAND
Identifier: 22.3.4.5.5.1
Parent bin: Vesicle trafficking > post-Golgi trafficking > vesicle tethering > RAB5-RAB7-dependent pathway > MON1-CCZ1 RAB7 nucleotide exchange factor complex
